A KEGG organism pathway
Organism: Candidatus Dehalogenimonas loeffleri (Prokaryotes > Bacteria > Chloroflexota > Dehalogenimonas)
The steps and any description are KEGG's general ones. This genome's genes are matched to them by orthology.
Only part of this genome's gene assignments is listed here.

## Genes
* V8247_07345: polyribonucleotide nucleotidyltransferase [K00962; EC 2.7.7.8]
* ruvC (V8247_05690): crossover junction endodeoxyribonuclease RuvC [K01159; EC 3.1.21.10]
* dnaB (V8247_08805): replicative DNA helicase [K02314; EC 5.6.2.3]
* dnaG (V8247_08930): DNA primase [K02316; EC 2.7.7.101]
* polA (V8247_05085): DNA polymerase I [K02335; EC 2.7.7.7]
* holA (V8247_02605): DNA polymerase III subunit delta [K02340; EC 2.7.7.7]
* holB (V8247_08265): DNA polymerase III subunit delta' [K02341; EC 2.7.7.7]
* dnaX (V8247_06995): DNA polymerase III subunit gamma/tau [K02343; EC 2.7.7.7]
* ssb (V8247_07955): single-strand DNA-binding protein [K03111]
* recA (V8247_03475): recombination protein RecA [K03553]
* recO (V8247_06965): DNA repair protein RecO (recombination protein O) [K03584]
* recN (V8247_07545): DNA repair protein RecN (Recombination protein N) [K03631]
* recG (V8247_00535): ATP-dependent DNA helicase RecG [K03655; EC 5.6.2.4]
* priA (V8247_02790): primosomal protein N' (replication factor Y) (superfamily II helicase) [K04066; EC 5.6.2.4]
* recJ (V8247_00985): single-stranded-DNA-specific exonuclease [K07462; EC 3.1.-.-]

This pathway is Homologous recombination - Candidatus Dehalogenimonas loeffleri.
KEGG pathway dlf03440
Class: Genetic Information Processing > Replication and repair

Homologous recombination (HR) is essential for the accurate repair of DNA double-strand breaks (DSBs), potentially lethal lesions. HR takes place in the late S-G2 phase of the cell cycle and involves the generation of a single-stranded region of DNA, followed by strand invasion, formation of a Holliday junction, DNA synthesis using the intact strand as a template, branch migration and resolution. It is investigated that RecA/Rad51 family proteins play a central role. The breast cancer susceptibility protein Brca2 and the RecQ helicase BLM (Bloom syndrome mutated) are tumor suppressors that maintain genome integrity, at least in part, through HR.
